Monoterpenoid biosynthesis - Lolium rigidum (rigid ryegrass)
KEGG pathway lrd00902
Organism: Lolium rigidum (rigid ryegrass) (Eukaryotes > Plants > Monocots > Grass family)
The steps and any description are KEGG's general ones. This genome's genes are matched to them by orthology.
Class: Metabolism > Metabolism of terpenoids and polyketides

Monoterpenoids (C10 terpenoids) are a group of terpenoids consisting of two isoprene units. They are derived from geranyl diphosphate (GPP). Most monoterpenoids are volatile oils with highly distinctive aromas and flavors, such as essential oils, turpentine, and oleoresins of coniferous plants. This map shows some examples. The monoterpene ketone l-menthone is specifically converted to l-menthol and d-neomenthol in mature peppermint leaves. The iridoids constitute a family of highly oxygenated monoterpenes, mixtures of which are present in many medicinal plants, such as valerian. They are derived from geraniol or nerol via oxidation of a terminal methyl group. The cyclopentane ring of loganin can itself be cleaved in a further P450-dependent step, leading to secologanin, which provides the carbon skeleton for many powerfully bioactive secondary metabolites of indole alkaloids.

[Reactions]
(-)-Menthone => (+)-Neomenthol. (+)-Neomenthol + NADP+ <=> (-)-Menthone + NADPH + H+ (R02548, EC 1.1.1.208). Catalysed by (+)-neomenthol dehydrogenase: 124647734, 124649854, 124670080, 124670081, 124670536, 124670537, 124670538, 124671540, 124673242, 124674961, 124675930, 124676053, 124676082, 124676565, 124677342, 124678424, 124679380, 124699374, 124708781.
Geranyl diphosphate => (+)-Linalool. Geranyl diphosphate + H2O <=> (+)-Linalool + Diphosphate (R07631, EC 4.2.3.25). Catalysed by (3S)-linalool synthase: 124648635, 124689326, 124689611, 124691419, 124691667, 124691669, 124707651.

[Compounds on the reference map, across all species]
Geranyl diphosphate; (-)-Menthol; (S)-Limonene; (+)-Neomenthol; (+)-Camphor; (-)-Menthone; 6-Oxocineole; (-)-trans-Carveol; (-)-trans-Isopiperitenol; Loganin; Geraniol; Loganate; (+)-Borneol; (-)-Carvone; Secologanin; Secologanate; (-)-endo-Fenchol; (-)-Perillyl alcohol; Sabinene hydrate; (-)-Isopiperitenone; 6-endo-Hydroxycineole; (+)-Bornyl diphosphate; (6E)-8-Hydroxylinalool; 1,6,6-Trimethyl-2,7-dioxabicyclo[3.2.2]nonan-3-one; 4,5-Dihydro-5,5-dimethyl-4-(3-oxobutyl)furan-2(3H)-one; Iridotrial; Deoxyloganin; Myrcene; (R)-Limonene; (+)-Camphene; (-)-Camphene; (-)-beta-Pinene; (-)-alpha-Pinene; Asperuloside; Gentiopicrin; cis-trans-Nepetalactol; 1,8-Cineole; Pulegone; (+)-3-Carene; (+)-(S)-Carvone; (-)-Linalool; (+)-Linalool; (-)-alpha-Terpineol; (+)-trans-Carveol; 7-Deoxyloganate; 10-Deoxygeniposidic acid; Geniposidic acid; (+)-cis-Isopulegone; (+)-Isomenthone; (6E)-8-Hydroxygeraniol; (6E)-8-Oxogeranial; (+)-Menthofuran; (4R,7S)-7-Isopropyl-4-methyloxepan-2-one; (6E)-8-Oxolinalool; 7-Deoxyloganetate; 7-Deoxyloganetin; (R)-Ipsdienol; Ipsdienone; Geranyl phosphate; 7-Deoxyloganetic alcohol; (S)-8-Oxocitronellyl enol

[Related pathways]
Terpenoid backbone biosynthesis; Indole alkaloid biosynthesis
